Heme O biosynthesis in Silvibacterium bohemicum

Class: Porphyrin-containing compound metabolism. Proteins placed by automatic annotation (unreviewed entries).

Sub-pathway: heme O from protoheme
Step 1 of 1: heme o synthase (EC 2.5.1.141). Genes: ctaB (HNQ77_001502, A0A841JQC3)
  heme b + (2E,6E)-farnesyl diphosphate + H2O = Fe(II)-heme o + diphosphate [RHEA:28070]
